Organism: Colletotrichum tofieldiae. Proteins placed by automatic annotation (unreviewed entries).

Member. Genes: CT0861_02681 (A0A166YLT0)
  ATP + H2O = ADP + phosphate + H(+) [RHEA:13065]
Other members. Genes: MEF1 (CT0861_01673, A0A161WB95)

Pathway: polypeptide chain elongation (protein biosynthesis) in Colletotrichum tofieldiae.
